Oxidative phosphorylation in Mycetocola zhujimingii

Class: Energy metabolism. Proteins placed by automatic annotation (unreviewed entries).

Member: cytochrome-c oxidase (EC 7.1.1.9). Genes: ctaD (DF223_00390, A0A2U1TG45)
  4 Fe(II)-[cytochrome c] + O2 + 8 H(+)(in) = 4 Fe(III)-[cytochrome c] + 2 H2O + 4 H(+)(out) [RHEA:11436]
